MapMan bin: Lipid metabolism > glycerolipid biosynthesis > phosphatidate > mitochondrial lysophosphatidate biosynthesis > glycerol-3-phosphate acyltransferase (GPAT1-3)
Species: Carpinus fangiana
Database: MapMan bin assignment (PLAZA 5.0)
Identifier: 5.2.1.3.1
Parent bin: Lipid metabolism > glycerolipid biosynthesis > phosphatidate > mitochondrial lysophosphatidate biosynthesis

Genes assigned to this bin (3):
- Cfa006722
- Cfa015938
- Cfa021926
